A KEGG organism pathway
Organism: Photobacterium sp. CCB-ST2H9 (Prokaryotes > Bacteria > other Gammaproteobacteria > Photobacterium)
Projected from a reference pathway through KEGG orthologs, so not all of it need apply to this organism.
Only part of this genome's gene assignments is listed here.

## Reaction sequence 1
1) Octanoyl-[acp] => [Lipoyl-carrier protein E2]-N6-octanoyl-L-lysine. Octanoyl-[acp] + Lipoyl-carrier protein E2 <=> [Lipoyl-carrier protein E2]-N6-octanoyl-L-lysine + Acyl-carrier protein (R12427, EC 2.3.1.181). Catalysed by lipoyl(octanoyl) transferase: lipB (L4174_003545).
2) [Lipoyl-carrier protein E2]-N6-octanoyl-L-lysine => Enzyme N6-(dihydrolipoyl)lysine. [Lipoyl-carrier protein E2]-N6-octanoyl-L-lysine + [Fe-S] cluster scaffold protein carrying a [4Fe-4S]2+ cluster + 2 S-Adenosyl-L-methionine + 2 Reduced [2Fe-2S] ferredoxin + 8 H+ <=> Enzyme N6-(dihydrolipoyl)lysine + [Fe-S] cluster scaffold protein + 2 Hydrogen sulfide + 4 Fe2+ + 2 L-Methionine + 2 5'-Deoxyadenosine + 2 Oxidized [2Fe-2S] ferredoxin (R12423, EC 2.8.1.8). Catalysed by lipoyl synthase: lipA (L4174_003540).
3) From the substrate of step 1: Octanoyl-[acp] => [Glycine cleavage system H]-N6-octanoyl-L-lysine. Octanoyl-[acp] + Glycine cleavage system H <=> [Glycine cleavage system H]-N6-octanoyl-L-lysine + Acyl-carrier protein (R12428, EC 2.3.1.181). Catalysed by lipoyl(octanoyl) transferase: lipB.
4) [Glycine cleavage system H]-N6-octanoyl-L-lysine => Dihydrolipoylprotein. [Glycine cleavage system H]-N6-octanoyl-L-lysine + [Fe-S] cluster scaffold protein carrying a [4Fe-4S]2+ cluster + 2 S-Adenosyl-L-methionine + 2 Reduced [2Fe-2S] ferredoxin + 8 H+ <=> Dihydrolipoylprotein + [Fe-S] cluster scaffold protein + 2 Hydrogen sulfide + 4 Fe2+ + 2 L-Methionine + 2 5'-Deoxyadenosine + 2 Oxidized [2Fe-2S] ferredoxin (R12424, EC 2.8.1.8). Catalysed by lipoyl synthase: lipA.

## Reaction sequence 2
1) Glycine + Lipoylprotein <=> [Protein]-S8-aminomethyldihydrolipoyllysine + CO2 (R03425, EC 1.4.4.2). Catalysed by glycine cleavage system P protein (glycine dehydrogenase): gcvP (L4174_019805).
2) [Protein]-S8-aminomethyldihydrolipoyllysine + Tetrahydrofolate <=> Dihydrolipoylprotein + 5,10-Methylenetetrahydrofolate + Ammonia (R04125, EC 2.1.2.10). Catalysed by glycine cleavage system T protein (aminomethyltransferase): gcvT (L4174_019785).
3) Dihydrolipoylprotein <=> Lipoylprotein. Dihydrolipoylprotein + NAD+ <=> Lipoylprotein + NADH + H+ (R03815, EC 1.8.1.4). Catalysed by dihydrolipoyl dehydrogenase: lpdA (L4174_002140).
4) From the substrate of step 2: Glycine + Tetrahydrofolate => Ammonia + 5,10-Methylenetetrahydrofolate. Glycine + Tetrahydrofolate + NAD+ <=> 5,10-Methylenetetrahydrofolate + Ammonia + CO2 + NADH + H+ (R01221, EC 1.4.1.27). Catalysed by glycine cleavage system P protein (glycine dehydrogenase): gcvP; dihydrolipoyl dehydrogenase: lpdA; glycine cleavage system T protein (aminomethyltransferase): gcvT; glycine cleavage system H protein: gcvH (L4174_002575), gcvH (L4174_019800).

## Further reactions
* Pyruvate + Thiamin diphosphate => 2-(alpha-Hydroxyethyl)thiamine diphosphate. Pyruvate + Thiamin diphosphate <=> 2-(alpha-Hydroxyethyl)thiamine diphosphate + CO2 (R00014, EC 1.2.4.1). Catalysed by pyruvate dehydrogenase E1 component subunit alpha: pdhA (L4174_007720); pyruvate dehydrogenase E1 component subunit beta: L4174_007715; pyruvate dehydrogenase E1 component: aceE (L4174_002130).
* 2-(alpha-Hydroxyethyl)thiamine diphosphate + Enzyme N6-(lipoyl)lysine <=> [Dihydrolipoyllysine-residue acetyltransferase] S-acetyldihydrolipoyllysine + Thiamin diphosphate (R03270, EC 1.2.4.1). Catalysed by pyruvate dehydrogenase E1 component subunit alpha: pdhA; pyruvate dehydrogenase E1 component subunit beta: L4174_007715; pyruvate dehydrogenase E1 component: aceE.
* Enzyme N6-(dihydrolipoyl)lysine <=> Enzyme N6-(lipoyl)lysine. Enzyme N6-(dihydrolipoyl)lysine + NAD+ <=> Enzyme N6-(lipoyl)lysine + NADH + H+ (R07618, EC 1.8.1.4). Catalysed by dihydrolipoyl dehydrogenase: lpdA.
* 2-Oxoglutarate + Thiamin diphosphate => 3-Carboxy-1-hydroxypropyl-ThPP. 2-Oxoglutarate + Thiamin diphosphate <=> 3-Carboxy-1-hydroxypropyl-ThPP + CO2 (R00621, EC 1.2.4.2). Catalysed by 2-oxoglutarate dehydrogenase E1 component: sucA (L4174_005320).
* 3-Carboxy-1-hydroxypropyl-ThPP + Enzyme N6-(lipoyl)lysine <=> [Dihydrolipoyllysine-residue succinyltransferase] S-succinyldihydrolipoyllysine + Thiamin diphosphate (R03316, EC 1.2.4.2). Catalysed by 2-oxoglutarate dehydrogenase E1 component: sucA.
* Links Thiamin diphosphate + 3-Methyl-2-oxobutanoic acid and 2-Methyl-1-hydroxypropyl-ThPP. 3-Methyl-2-oxobutanoic acid + Thiamin diphosphate <=> 2-Methyl-1-hydroxypropyl-ThPP + CO2 (R07599, EC 1.2.4.4). Catalysed by 2-oxoisovalerate dehydrogenase E1 component subunit alpha: pdhA (L4174_018635).
* Links 2-Methyl-1-hydroxypropyl-ThPP + Enzyme N6-(lipoyl)lysine and Thiamin diphosphate + [Dihydrolipoyllysine-residue (2-methylpropanoyl)transferase] S-(2-methylpropanoyl)dihydrolipoyllysine. 2-Methyl-1-hydroxypropyl-ThPP + Enzyme N6-(lipoyl)lysine <=> [Dihydrolipoyllysine-residue (2-methylpropanoyl)transferase] S-(2-methylpropanoyl)dihydrolipoyllysine + Thiamin diphosphate (R07600, EC 1.2.4.4). Catalysed by 2-oxoisovalerate dehydrogenase E1 component subunit alpha: pdhA.
* Links Thiamin diphosphate + 4-Methyl-2-oxopentanoate and 3-Methyl-1-hydroxybutyl-ThPP. 4-Methyl-2-oxopentanoate + Thiamin diphosphate <=> 3-Methyl-1-hydroxybutyl-ThPP + CO2 (R07601, EC 1.2.4.4). Catalysed by 2-oxoisovalerate dehydrogenase E1 component subunit alpha: pdhA.
* Links 3-Methyl-1-hydroxybutyl-ThPP + Enzyme N6-(lipoyl)lysine and Thiamin diphosphate + [Dihydrolipoyllysine-residue (2-methylpropanoyl)transferase] S-(3-methylbutanoyl)dihydrolipoyllysine. 3-Methyl-1-hydroxybutyl-ThPP + Enzyme N6-(lipoyl)lysine <=> [Dihydrolipoyllysine-residue (2-methylpropanoyl)transferase] S-(3-methylbutanoyl)dihydrolipoyllysine + Thiamin diphosphate (R07602, EC 1.2.4.4). Catalysed by 2-oxoisovalerate dehydrogenase E1 component subunit alpha: pdhA.
* Links Thiamin diphosphate + (S)-3-Methyl-2-oxopentanoic acid and 2-Methyl-1-hydroxybutyl-ThPP. (S)-3-Methyl-2-oxopentanoic acid + Thiamin diphosphate <=> 2-Methyl-1-hydroxybutyl-ThPP + CO2 (R07603, EC 1.2.4.4). Catalysed by 2-oxoisovalerate dehydrogenase E1 component subunit alpha: pdhA.
* Links 2-Methyl-1-hydroxybutyl-ThPP + Enzyme N6-(lipoyl)lysine and Thiamin diphosphate + [Dihydrolipoyllysine-residue (2-methylpropanoyl)transferase] S-(2-methylbutanoyl)dihydrolipoyllysine. 2-Methyl-1-hydroxybutyl-ThPP + Enzyme N6-(lipoyl)lysine <=> [Dihydrolipoyllysine-residue (2-methylpropanoyl)transferase] S-(2-methylbutanoyl)dihydrolipoyllysine + Thiamin diphosphate (R07604, EC 1.2.4.4). Catalysed by 2-oxoisovalerate dehydrogenase E1 component subunit alpha: pdhA.
* [Dihydrolipoyllysine-residue succinyltransferase] S-glutaryldihydrolipoyllysine => Enzyme N6-(dihydrolipoyl)lysine + Glutaryl-CoA. Glutaryl-CoA + Enzyme N6-(dihydrolipoyl)lysine <=> CoA + [Dihydrolipoyllysine-residue succinyltransferase] S-glutaryldihydrolipoyllysine (R02571, EC 2.3.1.61). Catalysed by 2-oxoglutarate dehydrogenase E2 component (dihydrolipoamide succinyltransferase): odhB (L4174_005325).
* [Dihydrolipoyllysine-residue succinyltransferase] S-succinyldihydrolipoyllysine => Succinyl-CoA + Enzyme N6-(dihydrolipoyl)lysine. Succinyl-CoA + Enzyme N6-(dihydrolipoyl)lysine <=> CoA + [Dihydrolipoyllysine-residue succinyltransferase] S-succinyldihydrolipoyllysine (R02570, EC 2.3.1.61). Catalysed by 2-oxoglutarate dehydrogenase E2 component (dihydrolipoamide succinyltransferase): odhB.

The pathway described above: Lipoic acid metabolism - Photobacterium sp. CCB-ST2H9
KEGG pathway phot00785
Class: Metabolism > Metabolism of cofactors and vitamins

## Modules complete in this genome
* Glycine cleavage system (M00621)
* Lipoic acid biosynthesis, plants and bacteria, octanoyl-ACP => dihydrolipoyl-E2/H (M00881)
